Nucleotide metabolism > purines > phosphotransfers > adenylate kinase
Sorghum bicolor, MapMan bin assignment (PLAZA 5.0)

Identifier: 6.1.4.1
Parent bin: Nucleotide metabolism > purines > phosphotransfers

Genes assigned to this bin (8):
LOC8064360, LOC8074040, LOC110436684, LOC8085685, LOC110436757, LOC8058194, LOC8058216, LOC8060373
